Organism: Buttiauxella izardii. Proteins placed by automatic annotation (unreviewed entries).

Sub-pathway: IMP from 5-formamido-1-(5-phospho-D-ribosyl)imidazole-4-carboxamide
Step 1 of 1: IMP cyclohydrolase (EC 3.5.4.10); phosphoribosylaminoimidazolecarboxamide formyltransferase (EC 2.1.2.3). Genes: purH (D6029_19525, A0A3A5JM74)
  IMP + H2O = 5-formamido-1-(5-phospho-D-ribosyl)imidazole-4-carboxamide [RHEA:18445]
  (6R)-10-formyltetrahydrofolate + 5-amino-1-(5-phospho-beta-D-ribosyl)imidazole-4-carboxamide = 5-formamido-1-(5-phospho-D-ribosyl)imidazole-4-carboxamide + (6S)-5,6,7,8-tetrahydrofolate [RHEA:22192]

Sub-pathway: N(1)-(5-phospho-D-ribosyl)glycinamide from 5-phospho-alpha-D-ribose 1-diphosphate
Step 1 of 2: amidophosphoribosyltransferase (EC 2.4.2.14). Genes: purF (D6029_06930, A0A3A5K1N2)
  5-phospho-beta-D-ribosylamine + L-glutamate + diphosphate = 5-phospho-alpha-D-ribose 1-diphosphate + L-glutamine + H2O [RHEA:14905]
Step 2 of 2: phosphoribosylamine--glycine ligase (EC 6.3.4.13). Genes: purD (D6029_19530, A0A3A5JT39)
  5-phospho-beta-D-ribosylamine + glycine + ATP = N(1)-(5-phospho-beta-D-ribosyl)glycinamide + ADP + phosphate + H(+) [RHEA:17453]

Sub-pathway: N(2)-formyl-N(1)-(5-phospho-D-ribosyl)glycinamide from N(1)-(5-phospho-D-ribosyl)glycinamide (10-formyl THF route)
Step 1 of 1: phosphoribosylglycinamide formyltransferase 1 (EC 2.1.2.2). Genes: purN (D6029_13470, A0A3A5JP26)
  N(1)-(5-phospho-beta-D-ribosyl)glycinamide + (6R)-10-formyltetrahydrofolate = N(2)-formyl-N(1)-(5-phospho-beta-D-ribosyl)glycinamide + (6S)-5,6,7,8-tetrahydrofolate + H(+) [RHEA:15053]

Sub-pathway: N(2)-formyl-N(1)-(5-phospho-D-ribosyl)glycinamide from N(1)-(5-phospho-D-ribosyl)glycinamide (formate route)
Step 1 of 1: phosphoribosylglycinamide formyltransferase 2 (EC 6.3.1.21). Genes: purT (D6029_14445, A0A3A5JW37)
  N(1)-(5-phospho-beta-D-ribosyl)glycinamide + formate + ATP = N(2)-formyl-N(1)-(5-phospho-beta-D-ribosyl)glycinamide + ADP + phosphate + H(+) [RHEA:24829]

Sub-pathway: 5-amino-1-(5-phospho-D-ribosyl)imidazole from N(2)-formyl-N(1)-(5-phospho-D-ribosyl)glycinamide
Step 1 of 2: phosphoribosylformylglycinamidine synthase (EC 6.3.5.3). Genes: purL (D6029_13995, A0A3A5JNX5)
  N(2)-formyl-N(1)-(5-phospho-beta-D-ribosyl)glycinamide + L-glutamine + ATP + H2O = 2-formamido-N(1)-(5-O-phospho-beta-D-ribosyl)acetamidine + L-glutamate + ADP + phosphate + H(+) [RHEA:17129]
Step 2 of 2: phosphoribosylformylglycinamidine cyclo-ligase (EC 6.3.3.1). Genes: purM (D6029_13465, A0A3A5K1I0)
  2-formamido-N(1)-(5-O-phospho-beta-D-ribosyl)acetamidine + ATP = 5-amino-1-(5-phospho-beta-D-ribosyl)imidazole + ADP + phosphate + H(+) [RHEA:23032]

Sub-pathway: 5-amino-1-(5-phospho-D-ribosyl)imidazole-4-carboxylate from 5-amino-1-(5-phospho-D-ribosyl)imidazole (N5-CAIR route)
Step 1 of 2: 5-(carboxyamino)imidazole ribonucleotide synthase (EC 6.3.4.18). Genes: purK (D6029_06300, A0A3A5K1W4)
  5-amino-1-(5-phospho-beta-D-ribosyl)imidazole + hydrogencarbonate + ATP = 5-carboxyamino-1-(5-phospho-D-ribosyl)imidazole + ADP + phosphate + 2 H(+) [RHEA:19317]
Step 2 of 2: 5-(carboxyamino)imidazole ribonucleotide mutase (EC 5.4.99.18). Genes: purE (D6029_06295, A0A3A5JW01)
  5-carboxyamino-1-(5-phospho-D-ribosyl)imidazole + H(+) = 5-amino-1-(5-phospho-D-ribosyl)imidazole-4-carboxylate [RHEA:13193]

Sub-pathway: 5-amino-1-(5-phospho-D-ribosyl)imidazole-4-carboxamide from 5-amino-1-(5-phospho-D-ribosyl)imidazole-4-carboxylate
Step 1 of 2: phosphoribosylaminoimidazolesuccinocarboxamide synthase (EC 6.3.2.6). Genes: purC (D6029_13410, A0A3A5K1G9)
  5-amino-1-(5-phospho-D-ribosyl)imidazole-4-carboxylate + L-aspartate + ATP = (2S)-2-[5-amino-1-(5-phospho-beta-D-ribosyl)imidazole-4-carboxamido]succinate + ADP + phosphate + 2 H(+) [RHEA:22628]
Step 2 of 2: adenylosuccinate lyase (EC 4.3.2.2). Genes: D6029_03550 (A0A3A5JX67)
  N(6)-(1,2-dicarboxyethyl)-AMP = fumarate + AMP [RHEA:16853]
  (2S)-2-[5-amino-1-(5-phospho-beta-D-ribosyl)imidazole-4-carboxamido]succinate = 5-amino-1-(5-phospho-beta-D-ribosyl)imidazole-4-carboxamide + fumarate [RHEA:23920]

Sub-pathway: formate from 10-formyl-5,6,7,8-tetrahydrofolate
Step 1 of 1: formyltetrahydrofolate deformylase (EC 3.5.1.10). Genes: purU (D6029_04810, A0A3A5JXU6)
  (6R)-10-formyltetrahydrofolate + H2O = (6S)-5,6,7,8-tetrahydrofolate + formate + H(+) [RHEA:19833]

Pathway: IMP biosynthesis via de novo pathway (purine metabolism) in Buttiauxella izardii.
